Pathway: RNA degradation - Mycobacterium seoulense
KEGG pathway mseo03018
Organism: Mycobacterium seoulense (Prokaryotes > Bacteria > Actinomycetota > Mycobacterium)
Derived from the reference map by orthology, which does not show that the pathway is active here.
Class: Genetic Information Processing > Folding, sorting and degradation

The correct processing, quality control and turnover of cellular RNA molecules are critical to many aspects in the expression of genetic information. In eukaryotes, two major pathways of mRNA decay exist and both pathways are initiated by poly(A) shortening of the mRNA. In the 5' to 3' pathway, this is followed by decapping which then permits the 5' to 3' exonucleolytic degradation of transcripts. In the 3' to 5' pathway, the exosome, a large multisubunit complex, plays a key role. The exosome exists in archaeal cells, too. In bacteria, endoribonuclease E, a key enzyme involved in RNA decay and processing, organizes a protein complex called degradosome. RNase E or R interacts with the phosphate-dependent exoribonuclease polynucleotide phosphorylase, DEAD-box helicases, and additional factors in the RNA-degrading complex.

## Genes
- rne (MSEO_22590): ribonuclease E [K08300; EC 3.1.26.12]
- eno (MSEO_27780): enolase [K01689; EC 4.2.1.11]
- pnp (MSEO_05560): polyribonucleotide nucleotidyltransferase [K00962; EC 2.7.7.8]
- deaD (MSEO_25290): ATP-dependent RNA helicase DeaD [K05592; EC 5.6.2.7]
- rho (MSEO_24700): transcription termination factor Rho [K03628]
- rnj (MSEO_05860): ribonuclease J [K12574; EC 3.1.-.-]
- dnaK (MSEO_44720): chaperone protein DnaK [K04043]
- groL (MSEO_45780): 60 kDa chaperonin [K04077; EC 5.6.1.7]
- groL1 (MSEO_49550): 60 kDa chaperonin 1 [K04077; EC 5.6.1.7]
- ppk (MSEO_04000): polyphosphate kinase [K00937; EC 2.7.4.1]
- ppk2 (MSEO_51430): polyphosphate kinase [K22468; EC 2.7.4.34]
- pcnA (MSEO_40270): CCA tRNA nucleotidyltransferase [K00970; EC 2.7.7.19]
